Pathway: Carbapenem biosynthesis - Bradyrhizobium pachyrhizi
KEGG pathway bpah00332
Organism: Bradyrhizobium pachyrhizi (Prokaryotes > Bacteria > Alphaproteobacteria > Bradyrhizobium)
Projected from a reference pathway through KEGG orthologs, so not all of it need apply to this organism.
Class: Metabolism > Biosynthesis of other secondary metabolites

Carbapenems are broad-spectrum beta-lactam antibiotics, which are often considered as the antibiotics of last resort. A naturally occurring carbapenem, thienamycin, was first discovered in Streptomyces cattleya. This diagram shows how a simple carbapenem, carbapenem-3-carboxylate, is synthesized from malonyl-CoA and pyrroline-5-carboxylate. For structurally complex carbapenems, such as thienamycin, olivanic acid, epi-thienamycin and carbapenems of the OA-6129 group, uncertainty remains about the mechanism and timing for the inversion of the C-5 carbapenam bridgehead, the desaturation of the C-2/C-3 bond and the attachment of the C-2 and C-6 side chains.

## Reactions
* L-Glutamate => L-Glutamyl 5-phosphate. ATP + L-Glutamate <=> ADP + L-Glutamyl 5-phosphate (R00239, EC 2.7.2.11). Catalysed by glutamate 5-kinase: proB (QA639_02230).
* L-Glutamyl 5-phosphate => L-Glutamate 5-semialdehyde. L-Glutamate 5-semialdehyde + Orthophosphate + NADP+ <=> L-Glutamyl 5-phosphate + NADPH + H+ (R03313, EC 1.2.1.41). Catalysed by glutamate-5-semialdehyde dehydrogenase: QA639_02225.
